GDP-L-fucose biosynthesis via de novo pathway in Planctopirus hydrillae

Class: Nucleotide-sugar biosynthesis. Proteins placed by automatic annotation (unreviewed entries).

Sub-pathway: GDP-L-fucose from GDP-alpha-D-mannose
Step 2 of 2: GDP-L-fucose synthase (EC 1.1.1.271). Genes: fcl (A6X21_19055, A0A1C3EIB7)
  GDP-beta-L-fucose + NADP(+) = GDP-4-dehydro-alpha-D-rhamnose + NADPH + H(+) [RHEA:18885]
